Organism: Beta vulgaris subsp. vulgaris
Source: MapMan bin assignment (MapMan store resource 534)

Genes assigned to this bin (1):
- bv7_173570_phey

MapMan bin: Protein homeostasis > proteolysis > metallopeptidase activities > FtsH endopeptidase activities > FtsH mitochondrial protease complexes > m-AAA protease heterodimers > component Fts3/10
Identifier: 19.4.5.8.1.2.1
Parent bin: Protein homeostasis > proteolysis > metallopeptidase activities > FtsH endopeptidase activities > FtsH mitochondrial protease complexes > m-AAA protease heterodimers
